# Vitamin digestion and absorption - Salvelinus sp. IW2-2015 (Arctic char)
KEGG pathway salp04977
Organism: Salvelinus sp. IW2-2015 (Arctic char) (Eukaryotes > Animals > Fishes > other Teleostei)
The steps and any description are KEGG's general ones. This genome's genes are matched to them by orthology.
Class: Organismal Systems > Digestive system

## Interactions and regulation (reference wiring, genes placed by orthology)
  cubn binds amn.
  Cyanocobalamin/Methylcobalamin/Cobamide coenzyme binds cubn.
  Cyanocobalamin/Methylcobalamin/Cobamide coenzyme binds mmachc.

## Genes
  111958377: lecithin retinol acyltransferase [K00678; EC 2.3.1.135]
  111958474: lecithin retinol acyltransferase [K00678; EC 2.3.1.135]
  111971325: lecithin retinol acyltransferase-like [K00678; EC 2.3.1.135]
  111971625: lecithin retinol acyltransferase [K00678; EC 2.3.1.135]
  btd (112074045): biotinidase [K01435; EC 3.5.1.12]
  abcd4 (111973127): LOW QUALITY PROTEIN: ATP-binding cassette sub-family D member 4 [K05678; EC 7.6.2.8]
  111949382: apolipoprotein A-I [K08757]
  111960359: apolipoprotein A-I [K08757]
  111981507: apolipoprotein A-I [K08757]
  111972548: sodium-dependent multivitamin transporter [K14386]
  apoba (111963397): apolipoprotein B-100 [K14462]
  111970828: solute carrier family 19 (folate transporter), member 1 [K14609]
  111950438: LOW QUALITY PROTEIN: solute carrier family 23 member 1-like [K14611]
  slc46a1 (111959404): MFS transporter, PCFT/HCP family, solute carrier family 46 (folate transporter), member 1 [K14613]
  zgc:174356 (111968562): MFS transporter, PCFT/HCP family, solute carrier family 46 (folate transporter), member 1 [K14613]
  cubn (111973046): cubilin [K14616]
  lmbrd1 (112079178): LMBR1 domain-containing protein 1 [K14617]
  mmachc (111975270): methylmalonic aciduria and homocystinuria type C protein [K14618; EC 1.16.1.6, 2.5.1.151]
  plb1 (111954330): phospholipase B1, membrane-associated [K14621; EC 3.1.1.4, 3.1.1.5]
  si:dkey-177p2.18 (111954458): phospholipase B1, membrane-associated isoform X1 [K14621; EC 3.1.1.4, 3.1.1.5]
  112068685: phospholipase B1, membrane-associated-like [K14621; EC 3.1.1.4, 3.1.1.5]
  amn (112080939): protein amnionless [K18259]
